Organism: Candidatus Pantoea carbekii. Proteins placed by automatic annotation (unreviewed entries).

Sub-pathway: isocitrate from oxaloacetate
Step 1 of 2: citrate synthase (unknown stereospecificity) (EC 2.3.3.16); citrate (Si)-synthase (EC 2.3.3.1). Genes: gltA (HHS_07570, U3U8C4)
  oxaloacetate + acetyl-CoA + H2O = citrate + CoA + H(+) [RHEA:16845]
Step 2 of 2: aconitate hydratase (EC 4.2.1.3). Genes: acnA (HHS_06280, U3U9N7)
  citrate = D-threo-isocitrate [RHEA:10336]

Sub-pathway: succinate from succinyl-CoA (ligase route)
Step 1 of 1: succinate--CoA ligase (ADP-forming) (EC 6.2.1.5); succinate--CoA ligase (GDP-forming) (EC 6.2.1.4). Genes: sucC (HHS_07500, U3U6W0), sucD (HHS_07490, U3U8L9)
  succinate + ATP + CoA = succinyl-CoA + ADP + phosphate [RHEA:17661]
  GTP + succinate + CoA = succinyl-CoA + GDP + phosphate [RHEA:22120]

Sub-pathway: fumarate from succinate (eukaryal route)
Step 1 of 1: succinate dehydrogenase (EC 1.3.5.1). Genes: sdhA (HHS_07540, U3U8M1)
  a quinone + succinate = fumarate + a quinol [RHEA:40523]

Sub-pathway: (S)-malate from fumarate
Step 1 of 1: fumarate hydratase (EC 4.2.1.2). Genes: fumC (HHS_06360, U3U372)
  (S)-malate = fumarate + H2O [RHEA:12460]

Not placed at a step:
Other members. Genes: sdhD (HHS_07550, U3U6W4)

Pathway: tricarboxylic acid cycle (carbohydrate metabolism) in Candidatus Pantoea carbekii.
